# Pseudomonas chlororaphis B25

Carbohydrate-active enzymes of this genome, by CAZy family (locus or protein name [GenBank protein]).
Taxonomy ID: 587753
Lineage: cellular organisms; Bacteria; Pseudomonadati; Pseudomonadota; Gammaproteobacteria; Pseudomonadales; Pseudomonadaceae; Pseudomonas; group; Pseudomonas chlororaphis
Glycoside Hydrolases (GH) in 40 proteins; GlycosylTransferases (GT) in 45 proteins; Polysaccharide Lyases (PL) in 3 proteins; Carbohydrate Esterases (CE) in 4 proteins; Auxiliary Activitys (AA) in 2 proteins; Carbohydrate-Binding Modules (CBM) in 10 proteins

GH3
  C4K04_2237 [AZE47920.1]
  C4K04_1434 [AZE47124.1]
GH5
  C4K04_5700 (fragment) [AZE51338.1]
  C4K04_5702 (fragment) [AZE51340.1]
GH13
  C4K04_3188 [AZE48860.1]
  C4K04_5228 [AZE50878.1]
  C4K04_3187 [AZE48859.1]
  C4K04_3200 [AZE48872.1]
GH15
  C4K04_4289 [AZE49953.1]
GH17
  C4K04_1922 [AZE47610.1]
GH17+GT2
  C4K04_1192 [AZE46884.1]
GH18
  C4K04_3483 [AZE49155.1]
  C4K04_4739 [AZE50394.1]
GH18+CBM12
  C4K04_2327 [AZE48001.1]
GH19
  C4K04_1260 [AZE46952.1]
  C4K04_1318 [AZE47010.1]
GH23
  C4K04_2654 [AZE48326.1]
  C4K04_4518 [AZE50177.1]
  C4K04_1107 [AZE46799.1]
  C4K04_2224 [AZE47907.1]
  C4K04_4354 [AZE50018.1]
GH23+CBM50+CBM50
  C4K04_3075 [AZE48747.1]
GH39
  C4K04_5573 [AZE51215.1]
GH50
  C4K04_1366 [AZE47056.1]
GH73
  C4K04_1813 [AZE47501.1]
GH77
  C4K04_3201 [AZE48873.1]
GH102
  C4K04_6069 [AZE51697.1]
GH103
  C4K04_5736 [AZE51374.1]
  C4K04_5744 [AZE51382.1]
GH186
  C4K04_0431 [AZE46133.1]
  C4K04_1144 [AZE46836.1]
GHnc
  C4K04_2758 [AZE48430.1]
  C4K04_3315 [AZE48987.1]
  C4K04_2024 [AZE47708.1]
  C4K04_5743 [AZE51381.1]
GT2
  C4K04_0202 [AZE45907.1]
  C4K04_0494 [AZE46196.1]
  C4K04_1064 [AZE46756.1]
  C4K04_3349 [AZE49021.1]
  C4K04_5204 [AZE50854.1]
  C4K04_1826 [AZE47514.1]
  C4K04_0432 [AZE46134.1]
  C4K04_5569 [AZE51211.1]
GT2+GT2
  C4K04_1816 [AZE47504.1]
GT4
  C4K04_6521 [AZE52149.1]
  C4K04_0525 [AZE46227.1]
  C4K04_0988 [AZE46680.1]
  C4K04_4548 [AZE50207.1]
  C4K04_5077 [AZE50727.1]
  C4K04_6517 [AZE52145.1]
  C4K04_5572 [AZE51214.1]
  C4K04_0536 [AZE46238.1]
  C4K04_0531 [AZE46233.1]
  C4K04_5574 [AZE51216.1]
  C4K04_6520 [AZE52148.1]
  C4K04_5575 [AZE51217.1]
  C4K04_6516 [AZE52144.1]
  C4K04_4554 (fragment) [AZE50213.1]
  C4K04_6522 [AZE52150.1]
GT5
  C4K04_3203 [AZE48875.1]
GT9
  C4K04_0524 [AZE46226.1]
  C4K04_0523 [AZE46225.1]
GT19
  C4K04_1215 (fragment) [AZE46907.1]
GT28
  C4K04_5332 [AZE50981.1]
GT30
  C4K04_0548 [AZE46250.1]
GT35
  C4K04_0410 [AZE46112.1]
GT51
  C4K04_5529 [AZE51171.1]
  C4K04_0462 [AZE46164.1]
  C4K04_6133 [AZE51761.1]
  C4K04_0694 [AZE46394.1]
GT73
  C4K04_5945 [AZE51573.1]
GT83
  C4K04_3346 [AZE49018.1]
GT104
  C4K04_4492 [AZE50151.1]
GT119
  C4K04_5333 [AZE50982.1]
  C4K04_5745 [AZE51383.1]
GT121
  C4K04_0538 [AZE46240.1]
GTnc
  C4K04_0534 [AZE46236.1]
  C4K04_1830 [AZE47518.1]
  C4K04_3509 [AZE49181.1]
PL5
  C4K04_1058 [AZE46750.1]
PL7
  C4K04_6056 [AZE51684.1]
PLnc
  C4K04_4549 [AZE50208.1]
CE4
  C4K04_4624 [AZE50283.1]
CE4+GH153
  C4K04_0201 [AZE45906.1]
CE9
  C4K04_1113 [AZE46805.1]
CE11
  C4K04_5326 [AZE50975.1]
AA10
  C4K04_3484 [AZE49156.1]
  C4K04_2326 [AZE48000.1]
CBM5+GH18
  C4K04_4742 [AZE50397.1]
CBM48+GH13
  C4K04_3202 [AZE48874.1]
  C4K04_3198 [AZE48870.1]
  C4K04_3189 [AZE48861.1]
CBM50
  C4K04_0324 [AZE46028.1]
  C4K04_0037 [AZE45748.1]
  C4K04_1233 [AZE46925.1]
  C4K04_0575 [AZE46277.1]